L-threonine biosynthesis in Gracilibacillus salitolerans

Class: Amino-acid biosynthesis. Proteins placed by automatic annotation (unreviewed entries).

Sub-pathway: L-threonine from L-aspartate
Step 1 of 5: aspartate kinase (EC 2.7.2.4). Genes: GI584_12880 (A0A5Q2TJL9), dapG (GI584_11335, A0A5Q2TN60)
  L-aspartate + ATP = 4-phospho-L-aspartate + ADP [RHEA:23776]
Step 2 of 5: aspartate-semialdehyde dehydrogenase (EC 1.2.1.11). Genes: asd (GI584_11330, A0A5Q2TKH9)
  L-aspartate 4-semialdehyde + phosphate + NADP(+) = 4-phospho-L-aspartate + NADPH + H(+) [RHEA:24284]
Step 3 of 5: homoserine dehydrogenase (EC 1.1.1.3). Genes: GI584_02840 (A0A5Q2TFY3), GI584_09440 (A0A5Q2THA8)
  L-homoserine + NADP(+) = L-aspartate 4-semialdehyde + NADPH + H(+) [RHEA:15761]
Step 4 of 5: homoserine kinase (EC 2.7.1.39). Genes: thrB (GI584_09450, A0A5Q2THM1)
  L-homoserine + ATP = O-phospho-L-homoserine + ADP + H(+) [RHEA:13985]
Step 5 of 5: threonine synthase (EC 4.2.3.1). Genes: GI584_09445 (A0A5Q2THS5)
  O-phospho-L-homoserine + H2O = L-threonine + phosphate [RHEA:10840]
